Ribosome biogenesis in eukaryotes - Erwinia amylovora ATCC 49946
KEGG pathway eay03008
Organism: Erwinia amylovora ATCC 49946 (Prokaryotes > Bacteria > Enterobacteria > Erwinia)
Genes are placed on KEGG's reference pathway by orthology. The organism may not use every step.
Class: Genetic Information Processing > Translation

Ribosomes are the cellular factories responsible for making proteins. In eukaryotes, ribosome biogenesis involves the production and correct assembly of four rRNAs and about 80 ribosomal proteins. It requires hundreds of factors not present in the mature particle. In the absence of these proteins, ribosome biogenesis is stalled and cell growth is terminated even under optimal growth conditions. The primary pre-rRNA transcript is assembled into the 90S pre-ribosome, which contains both 40S and 60S assembly factors. Within this complex, the pre-rRNA is cleaved. pre-60S ribosomes are subjected to several sequential processing steps in the nucleoplasm involving numerous assembly intermediates before it is exported to the cytoplasm and matured into the 60S ribosomal subunit. The pre-40S ribosome is matured to the small ribosomal subunit in the cytoplasm by cleavage.

## Genes
rnc (EAM_2514): Ribonuclease III [K03685; EC 3.1.26.3]
orn (EAM_0430): oligoribonuclease [K13288; EC 3.1.-.-]
